3-phenylpropanoate degradation in Photorhabdus temperata J3

Class: Aromatic compound metabolism. Proteins placed by automatic annotation (unreviewed entries).

Member: 3-phenylpropanoate dioxygenase (EC 1.14.12.19). Genes: hcaE (O185_20055, U7QW17)
  3-phenylpropanoate + NADH + O2 + H(+) = 3-(cis-5,6-dihydroxycyclohexa-1,3-dien-1-yl)propanoate + NAD(+) [RHEA:20357]
  (E)-cinnamate + NADH + O2 + H(+) = (2E)-3-(cis-5,6-dihydroxycyclohexa-1,3-dien-1-yl)prop-2-enoate + NAD(+) [RHEA:25058]
